Propanoyl-CoA degradation in Vineibacter terrae

Class: Metabolic intermediate metabolism. Proteins placed by automatic annotation (unreviewed entries).

Sub-pathway: succinyl-CoA from propanoyl-CoA
Step 1 of 3: propionyl-CoA carboxylase (EC 6.4.1.3). Genes: FHP25_16070 (A0A5C8PLF0)
  propanoyl-CoA + hydrogencarbonate + ATP = (S)-methylmalonyl-CoA + ADP + phosphate + H(+) [RHEA:23720]
